# Purine metabolism - Actibacterium sp. EMB200-NS6
KEGG pathway con00230
Organism: Actibacterium sp. EMB200-NS6 (Prokaryotes > Bacteria > Alphaproteobacteria > Actibacterium)
Genes are placed on KEGG's reference pathway by orthology. The organism may not use every step.
Only part of this genome's gene assignments is listed here.
Class: Metabolism > Nucleotide metabolism

[De novo purine biosynthesis, PRPP + glutamine => IMP (module M00048, complete in this genome)]
1) 5-Phospho-alpha-D-ribose 1-diphosphate + L-Glutamine => 5-Phosphoribosylamine. 5-Phosphoribosylamine + Diphosphate + L-Glutamate <=> L-Glutamine + 5-Phospho-alpha-D-ribose 1-diphosphate + H2O (R01072, EC 2.4.2.14). Catalysed by amidophosphoribosyltransferase: TQ29_06515.
2) 5-Phosphoribosylamine => 5'-Phosphoribosylglycinamide. ATP + 5-Phosphoribosylamine + Glycine <=> ADP + Orthophosphate + 5'-Phosphoribosylglycinamide (R04144, EC 6.3.4.13). Catalysed by phosphoribosylamine---glycine ligase: TQ29_11930.
3) 5'-Phosphoribosylglycinamide => 5'-Phosphoribosyl-N-formylglycinamide. 10-Formyltetrahydrofolate + 5'-Phosphoribosylglycinamide <=> Tetrahydrofolate + 5'-Phosphoribosyl-N-formylglycinamide (R04325, EC 2.1.2.2). Catalysed by phosphoribosylglycinamide formyltransferase 1: TQ29_12335.
4) 5'-Phosphoribosyl-N-formylglycinamide => 2-(Formamido)-N1-(5'-phosphoribosyl)acetamidine. ATP + 5'-Phosphoribosyl-N-formylglycinamide + L-Glutamine + H2O <=> ADP + Orthophosphate + 2-(Formamido)-N1-(5'-phosphoribosyl)acetamidine + L-Glutamate (R04463, EC 6.3.5.3). Catalysed by phosphoribosylformylglycinamidine synthase subunit PurS: TQ29_08925; phosphoribosylformylglycinamidine synthase subunit PurQ / glutaminase: TQ29_08920; phosphoribosylformylglycinamidine synthase subunit PurL: TQ29_10725.
5) 2-(Formamido)-N1-(5'-phosphoribosyl)acetamidine => Aminoimidazole ribotide. ATP + 2-(Formamido)-N1-(5'-phosphoribosyl)acetamidine <=> ADP + Orthophosphate + Aminoimidazole ribotide (R04208, EC 6.3.3.1). Catalysed by phosphoribosylformylglycinamidine cyclo-ligase: TQ29_12340.
6) Aminoimidazole ribotide => 5-Carboxyamino-1-(5-phospho-D-ribosyl)imidazole. ATP + Aminoimidazole ribotide + HCO3- <=> ADP + Orthophosphate + 5-Carboxyamino-1-(5-phospho-D-ribosyl)imidazole (R07404, EC 6.3.4.18). Catalysed by 5-(carboxyamino)imidazole ribonucleotide synthase: TQ29_03120.
7) 5-Carboxyamino-1-(5-phospho-D-ribosyl)imidazole <=> 1-(5-Phospho-D-ribosyl)-5-amino-4-imidazolecarboxylate (R07405, EC 5.4.99.18). Catalysed by 5-(carboxyamino)imidazole ribonucleotide mutase: purE (TQ29_03125).
8) 1-(5-Phospho-D-ribosyl)-5-amino-4-imidazolecarboxylate <=> 1-(5'-Phosphoribosyl)-5-amino-4-(N-succinocarboxamide)-imidazole. ATP + 1-(5-Phospho-D-ribosyl)-5-amino-4-imidazolecarboxylate + L-Aspartate <=> ADP + Orthophosphate + 1-(5'-Phosphoribosyl)-5-amino-4-(N-succinocarboxamide)-imidazole (R04591, EC 6.3.2.6). Catalysed by phosphoribosylaminoimidazole-succinocarboxamide synthase: TQ29_08940.
9) 1-(5'-Phosphoribosyl)-5-amino-4-(N-succinocarboxamide)-imidazole <=> 1-(5'-Phosphoribosyl)-5-amino-4-imidazolecarboxamide. 1-(5'-Phosphoribosyl)-5-amino-4-(N-succinocarboxamide)-imidazole <=> Fumarate + 1-(5'-Phosphoribosyl)-5-amino-4-imidazolecarboxamide (R04559, EC 4.3.2.2). Catalysed by adenylosuccinate lyase: TQ29_07975.
10) 1-(5'-Phosphoribosyl)-5-amino-4-imidazolecarboxamide => 1-(5'-Phosphoribosyl)-5-formamido-4-imidazolecarboxamide. 10-Formyltetrahydrofolate + 1-(5'-Phosphoribosyl)-5-amino-4-imidazolecarboxamide <=> Tetrahydrofolate + 1-(5'-Phosphoribosyl)-5-formamido-4-imidazolecarboxamide (R04560, EC 2.1.2.3). Catalysed by phosphoribosylaminoimidazolecarboxamide formyltransferase / IMP cyclohydrolase: purH (TQ29_16755).
11) 1-(5'-Phosphoribosyl)-5-formamido-4-imidazolecarboxamide <=> IMP. IMP + H2O <=> 1-(5'-Phosphoribosyl)-5-formamido-4-imidazolecarboxamide (R01127, EC 3.5.4.10). Catalysed by phosphoribosylaminoimidazolecarboxamide formyltransferase / IMP cyclohydrolase: purH.

[Adenine ribonucleotide degradation, AMP => Urate (module M00958, complete in this genome)]
1) AMP => IMP. Reaction R00181.
2) IMP => Inosine. IMP + H2O <=> Inosine + Orthophosphate (R01126, EC 3.1.3.5). Catalysed by 5'/3'-nucleotidase: TQ29_06505; 5'-nucleotidase / UDP-sugar diphosphatase: TQ29_04440.
3) From the substrate of step 1: AMP => Adenosine. AMP + H2O <=> Adenosine + Orthophosphate (R00183, EC 3.1.3.5). Catalysed by 5'/3'-nucleotidase: TQ29_06505; 5'-nucleotidase / UDP-sugar diphosphatase: TQ29_04440.
4) Adenosine => Inosine. Adenosine + H2O <=> Inosine + Ammonia (R01560, EC 3.5.4.4). Catalysed by adenosine deaminase: TQ29_04335; purine-nucleoside/S-methyl-5'-thioadenosine phosphorylase / adenosine deaminase: TQ29_03170.
5) Inosine <=> Hypoxanthine. Inosine + Orthophosphate <=> Hypoxanthine + alpha-D-Ribose 1-phosphate (R01863, EC 2.4.2.1). Catalysed by purine-nucleoside phosphorylase: TQ29_02495; purine-nucleoside/S-methyl-5'-thioadenosine phosphorylase / adenosine deaminase: TQ29_03170.
6) Hypoxanthine => Xanthine. Hypoxanthine + NAD+ + H2O <=> Xanthine + NADH + H+ (R01768, EC 1.17.1.4). Catalysed by xanthine dehydrogenase small subunit: TQ29_02740; xanthine dehydrogenase large subunit: TQ29_02735.
7) Xanthine => Urate. Xanthine + NAD+ + H2O <=> Urate + NADH + H+ (R02103, EC 1.17.1.4). Catalysed by xanthine dehydrogenase small subunit: TQ29_02740; xanthine dehydrogenase large subunit: TQ29_02735.

[Guanine ribonucleotide biosynthesis, IMP => GDP,GTP (module M00050, complete in this genome)]
1) IMP => Xanthosine 5'-phosphate. IMP + NAD+ + H2O <=> Xanthosine 5'-phosphate + NADH + H+ (R01130, EC 1.1.1.205). Catalysed by IMP dehydrogenase: TQ29_09285.
2) Xanthosine 5'-phosphate => GMP. ATP + Xanthosine 5'-phosphate + Ammonia <=> AMP + Diphosphate + GMP (R01230, EC 6.3.5.2). Catalysed by GMP synthase (glutamine-hydrolysing): TQ29_06255, guaA (TQ29_09360). Alternatively: ATP + Xanthosine 5'-phosphate + L-Glutamine + H2O <=> AMP + Diphosphate + GMP + L-Glutamate (R01231, EC 6.3.5.2). Catalysed by GMP synthase (glutamine-hydrolysing): TQ29_06255, guaA.
3) GMP <=> GDP. ATP + GMP <=> ADP + GDP (R00332, EC 2.7.4.8). Catalysed by guanylate kinase: TQ29_08730.
4) GDP <=> GTP. ATP + GDP <=> ADP + GTP (R00330, EC 2.7.4.6). Catalysed by nucleoside-diphosphate kinase: ndk (TQ29_07575).

[Adenine ribonucleotide biosynthesis, IMP => ADP,ATP (module M00049, complete in this genome)]
1) IMP => N6-(1,2-Dicarboxyethyl)-AMP. GTP + IMP + L-Aspartate <=> GDP + Orthophosphate + N6-(1,2-Dicarboxyethyl)-AMP (R01135, EC 6.3.4.4). Catalysed by adenylosuccinate synthase: TQ29_12035.
2) N6-(1,2-Dicarboxyethyl)-AMP => AMP. N6-(1,2-Dicarboxyethyl)-AMP <=> Fumarate + AMP (R01083, EC 4.3.2.2). Catalysed by adenylosuccinate lyase: TQ29_07975.
3) AMP <=> ADP. ATP + AMP <=> 2 ADP (R00127, EC 2.7.4.3). Catalysed by adenylate kinase: TQ29_02040.
4) ADP <=> ATP. ATP + NDP <=> ADP + Nucleoside triphosphate (R00331, EC 2.7.4.6). Catalysed by nucleoside-diphosphate kinase: ndk.

[Guanine ribonucleotide degradation, GMP => Urate (module M00959, complete in this genome)]
1) GMP => Guanosine. GMP + H2O <=> Guanosine + Orthophosphate (R01227, EC 3.1.3.5). Catalysed by 5'/3'-nucleotidase: TQ29_06505; 5'-nucleotidase / UDP-sugar diphosphatase: TQ29_04440.
2) Guanosine <=> Guanine. Guanosine + Orthophosphate <=> Guanine + alpha-D-Ribose 1-phosphate (R02147, EC 2.4.2.1). Catalysed by purine-nucleoside phosphorylase: TQ29_02495; purine-nucleoside/S-methyl-5'-thioadenosine phosphorylase / adenosine deaminase: TQ29_03170.
3) Guanine => Xanthine. Guanine + H2O <=> Xanthine + Ammonia (R01676, EC 3.5.4.3). Catalysed by guanine deaminase: TQ29_14340.
4) Xanthine => Urate. Reaction R02103 (TQ29_02740, TQ29_02735), as in step 7 of module M00958.

[Deoxyribonucleotide biosynthesis, ADP/GDP/CDP/UDP => dATP/dGTP/dCTP/dUTP (module M00053, partly present)]
1) ADP => dADP. dADP + Thioredoxin disulfide + H2O <=> Thioredoxin + ADP (R02017, EC 1.17.4.1). Catalysed by ribonucleoside-diphosphate reductase alpha chain: TQ29_02785, TQ29_10515.
2) dADP <=> dATP. ATP + dADP <=> ADP + dATP (R01137, EC 2.7.4.6). Catalysed by nucleoside-diphosphate kinase: ndk.
3) New starting compound: GDP => dGDP. dGDP + Thioredoxin disulfide + H2O <=> GDP + Thioredoxin (R02019, EC 1.17.4.1). Catalysed by ribonucleoside-diphosphate reductase alpha chain: TQ29_02785, TQ29_10515.
4) dGDP <=> dGTP. ATP + dGDP <=> ADP + dGTP (R01857, EC 2.7.4.6). Catalysed by nucleoside-diphosphate kinase: ndk.
5) New starting compound: CDP => dCDP. dCDP + Thioredoxin disulfide + H2O <=> Thioredoxin + CDP (R02024, EC 1.17.4.1). Catalysed by ribonucleoside-diphosphate reductase alpha chain: TQ29_02785, TQ29_10515.
6) dCDP => dCTP. ATP + dCDP <=> ADP + dCTP (R02326, EC 2.7.4.6). Catalysed by nucleoside-diphosphate kinase: ndk.
7) New starting compound: UDP => dUDP. dUDP + Thioredoxin disulfide + H2O <=> Thioredoxin + UDP (R02018, EC 1.17.4.1). Catalysed by ribonucleoside-diphosphate reductase alpha chain: TQ29_02785, TQ29_10515.
8) dUDP => dUTP. ATP + dUDP <=> ADP + dUTP (R02331, EC 2.7.4.6). Catalysed by nucleoside-diphosphate kinase: ndk.

[Further reactions]
- 5-Hydroxyisourate => 5-Hydroxy-2-oxo-4-ureido-2,5-dihydro-1H-imidazole-5-carboxylate. 5-Hydroxyisourate + H2O <=> 5-Hydroxy-2-oxo-4-ureido-2,5-dihydro-1H-imidazole-5-carboxylate (R06601, EC 3.5.2.17). Catalysed by 5-hydroxyisourate hydrolase: TQ29_13620.
- (S)-Allantoin <=> Allantoate. (S)-Allantoin + H2O <=> Allantoate (R02425, EC 3.5.2.5). Catalysed by allantoinase: TQ29_11635, TQ29_13625.
- D-Ribose 5-phosphate => 5-Phospho-alpha-D-ribose 1-diphosphate. ATP + D-Ribose 5-phosphate <=> AMP + 5-Phospho-alpha-D-ribose 1-diphosphate (R01049, EC 2.7.6.1). Catalysed by ribose-phosphate pyrophosphokinase: TQ29_03050.
- 1-(5'-Phosphoribosyl)-5-amino-4-imidazolecarboxamide <=> 5-Amino-4-imidazolecarboxyamide. 1-(5'-Phosphoribosyl)-5-amino-4-imidazolecarboxamide + Diphosphate <=> 5-Amino-4-imidazolecarboxyamide + 5-Phospho-alpha-D-ribose 1-diphosphate (R04378, EC 2.4.2.7). Catalysed by adenine phosphoribosyltransferase: TQ29_05515.
- AMP => Adenine. AMP + H2O <=> Adenine + D-Ribose 5-phosphate (R00182, EC 3.2.2.4). Catalysed by AMP nucleosidase: TQ29_17285.
- Adenine => Hypoxanthine. Adenine + H2O <=> Hypoxanthine + Ammonia (R01244, EC 3.5.4.2). Catalysed by adenine deaminase: TQ29_10975.
- Hypoxanthine => IMP. IMP + Diphosphate <=> Hypoxanthine + 5-Phospho-alpha-D-ribose 1-diphosphate (R01132, EC 2.4.2.8). Catalysed by hypoxanthine phosphoribosyltransferase: TQ29_09040.
- Adenine <=> Deoxyadenosine. Deoxyadenosine + Orthophosphate <=> Adenine + 2-Deoxy-D-ribose 1-phosphate (R02557, EC 2.4.2.1). Catalysed by purine-nucleoside phosphorylase: TQ29_02495.
- dAMP <=> dADP. ATP + dAMP <=> ADP + dADP (R01547, EC 2.7.4.3). Catalysed by adenylate kinase: TQ29_02040.
- dAMP <=> Deoxyadenosine. dAMP + H2O <=> Deoxyadenosine + Orthophosphate (R02088, EC 3.1.3.5, 3.1.3.89). Catalysed by 5'/3'-nucleotidase: TQ29_06505; 5'-nucleotidase: TQ29_00055; 5'-nucleotidase / UDP-sugar diphosphatase: TQ29_04440.
- Deoxyadenosine => Deoxyinosine. Deoxyadenosine + H2O <=> Deoxyinosine + Ammonia (R02556, EC 3.5.4.4). Catalysed by adenosine deaminase: TQ29_04335.
- Deoxyinosine <=> Hypoxanthine. Deoxyinosine + Orthophosphate <=> Hypoxanthine + 2-Deoxy-D-ribose 1-phosphate (R02748, EC 2.4.2.1). Catalysed by purine-nucleoside phosphorylase: TQ29_02495.
- AMP <=> Adenine. AMP + Diphosphate <=> Adenine + 5-Phospho-alpha-D-ribose 1-diphosphate (R00190, EC 2.4.2.7). Catalysed by adenine phosphoribosyltransferase: TQ29_05515.
- Adenosine <=> Adenine. Adenosine + Orthophosphate <=> Adenine + alpha-D-Ribose 1-phosphate (R01561, EC 2.4.2.1). Catalysed by purine-nucleoside phosphorylase: TQ29_02495; purine-nucleoside/S-methyl-5'-thioadenosine phosphorylase / adenosine deaminase: TQ29_03170.
- Xanthine => Xanthosine 5'-phosphate. Xanthosine 5'-phosphate + Diphosphate <=> Xanthine + 5-Phospho-alpha-D-ribose 1-diphosphate (R02142, EC 2.4.2.22, 2.4.2.8). Catalysed by hypoxanthine phosphoribosyltransferase: TQ29_09040; xanthine phosphoribosyltransferase: TQ29_10545.
- Xanthosine 5'-phosphate => Xanthosine. Xanthosine 5'-phosphate + H2O <=> Xanthosine + Orthophosphate (R02719, EC 3.1.3.5). Catalysed by 5'/3'-nucleotidase: TQ29_06505; 5'-nucleotidase / UDP-sugar diphosphatase: TQ29_04440.
- Xanthosine <=> Xanthine. Xanthosine + Orthophosphate <=> Xanthine + alpha-D-Ribose 1-phosphate (R02297, EC 2.4.2.1). Catalysed by purine-nucleoside phosphorylase: TQ29_02495.
- (S)-Allantoin <=> (R)(-)-Allantoin (R03925, EC 5.1.99.3). Catalysed by allantoin racemase: TQ29_13810.
- (S)-Ureidoglycine => (S)-Ureidoglycolate. (S)-Ureidoglycine + H2O <=> (S)-Ureidoglycolate + Ammonia (R05554, EC 3.5.3.26). Catalysed by (S)-ureidoglycine aminohydrolase: TQ29_13630.
- (S)-Ureidoglycolate <=> Urea + Glyoxylate. (S)-Ureidoglycolate <=> Glyoxylate + Urea (R00776, EC 4.3.2.3). Catalysed by ureidoglycolate lyase: TQ29_13635.
- Urea => HCO3- + Ammonia. Urea + 2 H2O <=> HCO3- + 2 Ammonia (R13420, EC 3.5.1.5). Catalysed by urease subunit alpha: ureC (TQ29_06590); urease subunit beta: ureB (TQ29_06575); urease subunit gamma: ureA (TQ29_06570).
- Oxamate => Oxalate + Ammonia. Oxamate + H2O <=> Oxalate + Ammonia (R11617, EC 3.5.1.126). Catalysed by oxamate amidohydrolase: TQ29_16000.
- ATP => AMP. ATP + H2O <=> AMP + Diphosphate (R00087, EC 3.6.1.9). Catalysed by nucleoside triphosphate diphosphatase: TQ29_08320.
- ATP => 3',5'-Cyclic AMP. ATP <=> 3',5'-Cyclic AMP + Diphosphate (R00089, EC 4.6.1.1). Catalysed by adenylate cyclase: TQ29_09090.
- 3',5'-Cyclic AMP => AMP. 3',5'-Cyclic AMP + H2O <=> AMP (R00191, EC 3.1.4.53). Catalysed by 3',5'-cyclic-AMP phosphodiesterase: TQ29_01215, TQ29_14530.
- Guanine => GMP. GMP + Diphosphate <=> Guanine + 5-Phospho-alpha-D-ribose 1-diphosphate (R01229, EC 2.4.2.22, 2.4.2.8). Catalysed by hypoxanthine phosphoribosyltransferase: TQ29_09040; xanthine phosphoribosyltransferase: TQ29_10545.
- dGTP => dGMP. dGTP + H2O <=> dGMP + Diphosphate (R01855, EC 3.6.1.-). Catalysed by XTP/dITP diphosphohydrolase: TQ29_00225.
- dGMP <=> Deoxyguanosine. dGMP + H2O <=> Deoxyguanosine + Orthophosphate (R01968, EC 3.1.3.5, 3.1.3.89). Catalysed by 5'/3'-nucleotidase: TQ29_06505; 5'-nucleotidase: TQ29_00055; 5'-nucleotidase / UDP-sugar diphosphatase: TQ29_04440.
- dGMP <=> dGDP. ATP + dGMP <=> ADP + dGDP (R02090, EC 2.7.4.8). Catalysed by guanylate kinase: TQ29_08730.
- N6-Succino-2-amino-2'-deoxyadenylate => dZMP. N6-Succino-2-amino-2'-deoxyadenylate <=> dZMP + Fumarate (R12851, EC 4.3.2.2). Catalysed by adenylosuccinate lyase: TQ29_07975.
- dZMP => dZDP. dZMP + ATP <=> dZDP + ADP (R12852, EC 2.7.4.8). Catalysed by guanylate kinase: TQ29_08730.
- dZDP => dZTP. dZDP + ATP <=> dZTP + ADP (R12853, EC 2.7.4.6). Catalysed by nucleoside-diphosphate kinase: ndk.
- Deoxyguanosine <=> Guanine. Deoxyguanosine + Orthophosphate <=> Guanine + 2-Deoxy-D-ribose 1-phosphate (R01969, EC 2.4.2.1). Catalysed by purine-nucleoside phosphorylase: TQ29_02495.
- dGTP => Deoxyguanosine. dGTP + H2O <=> Deoxyguanosine + Triphosphate (R01856, EC 3.1.5.1). Catalysed by dGTPase: TQ29_07625.
- GTP => GMP. GTP + H2O <=> GMP + Diphosphate (R00426, EC 3.6.1.9). Catalysed by nucleoside triphosphate diphosphatase: TQ29_08320.
- GTP => Guanosine 3'-diphosphate 5'-triphosphate. ATP + GTP <=> AMP + Guanosine 3'-diphosphate 5'-triphosphate (R00429, EC 2.7.6.5). Catalysed by GTP diphosphokinase / guanosine-3',5'-bis(diphosphate) 3'-diphosphatase: TQ29_01695.
- Guanosine 3'-diphosphate 5'-triphosphate <=> Guanosine 3',5'-bis(diphosphate). Guanosine 3'-diphosphate 5'-triphosphate + H2O <=> Guanosine 3',5'-bis(diphosphate) + Orthophosphate (R03409, EC 3.6.1.11, 3.6.1.40). Catalysed by exopolyphosphatase / guanosine-5'-triphosphate,3'-diphosphate pyrophosphatase: TQ29_03865, TQ29_07840.
- Guanosine 3',5'-bis(diphosphate) <=> GDP. Guanosine 3',5'-bis(diphosphate) + H2O <=> GDP + Diphosphate (R00336, EC 3.1.7.2). Catalysed by GTP diphosphokinase / guanosine-3',5'-bis(diphosphate) 3'-diphosphatase: TQ29_01695.
- GTP => 3',5'-Cyclic GMP. GTP <=> 3',5'-Cyclic GMP + Diphosphate (R00434, EC 4.6.1.1). Catalysed by adenylate cyclase: TQ29_09090.
- IDP <=> ITP. ATP + IDP <=> ADP + ITP (R00722, EC 2.7.4.6). Catalysed by nucleoside-diphosphate kinase: ndk.
- ITP => IMP. ITP + H2O <=> IMP + Diphosphate (R00720, EC 3.6.1.66). Catalysed by XTP/dITP diphosphohydrolase: TQ29_00225; nucleoside triphosphate diphosphatase: TQ29_08320.
- ADP-ribose => D-Ribose 5-phosphate. ADP-ribose + H2O <=> AMP + D-Ribose 5-phosphate (R01054, EC 3.6.1.13, 3.6.1.-). Catalysed by ADP-ribose diphosphatase: TQ29_12265.
- alpha-D-Ribose 1-phosphate <=> D-Ribose 5-phosphate (R01057, EC 5.4.2.2, 5.4.2.7). Catalysed by phosphoglucomutase: TQ29_12860; phosphopentomutase: TQ29_04330.
- XTP => Xanthosine 5'-phosphate. XTP + H2O <=> Xanthosine 5'-phosphate + Diphosphate (R02720, EC 3.6.1.66). Catalysed by XTP/dITP diphosphohydrolase: TQ29_00225.
- dIDP <=> dITP. ATP + dIDP <=> ADP + dITP (R03530, EC 2.7.4.6). Catalysed by nucleoside-diphosphate kinase: ndk.
- dITP => 2'-Deoxyinosine 5'-phosphate. dITP + H2O <=> 2'-Deoxyinosine 5'-phosphate + Diphosphate (R03531, EC 3.6.1.66). Catalysed by XTP/dITP diphosphohydrolase: TQ29_00225.
- 2',3'-Cyclic AMP => 3'-AMP. 2',3'-Cyclic AMP + H2O <=> 3'-AMP (R03537, EC 3.1.4.16). Catalysed by 2',3'-cyclic-nucleotide 2'-phosphodiesterase / 3'-nucleotidase: cpdB (TQ29_14965); 2',3'-cyclic-nucleotide 2'-phosphodiesterase: TQ29_14325.
- 3'-AMP => Adenosine. 3'-AMP + H2O <=> Adenosine + Orthophosphate (R01562, EC 3.1.3.6). Catalysed by 2',3'-cyclic-nucleotide 2'-phosphodiesterase / 3'-nucleotidase: cpdB; 5'/3'-nucleotidase: TQ29_06505.
- 2',3'-Cyclic GMP => Guanosine 3'-phosphate. 2',3'-Cyclic GMP + H2O <=> Guanosine 3'-phosphate (R05135, EC 3.1.4.16). Catalysed by 2',3'-cyclic-nucleotide 2'-phosphodiesterase / 3'-nucleotidase: cpdB; 2',3'-cyclic-nucleotide 2'-phosphodiesterase: TQ29_14325.
- Guanosine 3'-phosphate => Guanosine. Guanosine 3'-phosphate + H2O <=> Guanosine + Orthophosphate (R02148, EC 3.1.3.6). Catalysed by 2',3'-cyclic-nucleotide 2'-phosphodiesterase / 3'-nucleotidase: cpdB; 5'/3'-nucleotidase: TQ29_06505.
- Sulfate => Adenylyl sulfate. ATP + Sulfate <=> Diphosphate + Adenylyl sulfate (R00529, EC 2.7.7.4). Catalysed by sulfate adenylyltransferase: TQ29_03150.

[Modules complete in this genome]
- De novo purine biosynthesis, PRPP + glutamine => IMP (M00048)
- Adenine ribonucleotide biosynthesis, IMP => ADP,ATP (M00049)
- Guanine ribonucleotide biosynthesis, IMP => GDP,GTP (M00050)
- PRPP biosynthesis, ribose-5P => PRPP (M00005)
- Guanine ribonucleotide degradation, GMP => Urate (M00959)
- Adenine ribonucleotide degradation, AMP => Urate (M00958)
